Lyases: carbon-sulfur lyases (EC 4.4) in the metabolic network rhea_BACCR of Bacillus cereus (strain ATCC 14579 / DSM 31 / CCUG 7414 / JCM 2152 / NBRC 15305 / NCIMB 9373 / NCTC 2599 / NRRL B-3711)

- S-ribosylhomocysteine lyase: (S)-4,5-dihydroxypentane-2,3-dione + L-homocysteine <=> S-(5-deoxy-D-ribos-5-yl)-L-homocysteine [generic compartment 1]. Genes: BC_4789. EC 4.4.1.21
